CDP-diacylglycerol biosynthesis in Sander lucioperca

Class: Phospholipid metabolism. Proteins placed by automatic annotation (unreviewed entries).

Sub-pathway: CDP-diacylglycerol from sn-glycerol 3-phosphate
Step 1 of 3: glycerol-3-phosphate 1-O-acyltransferase (EC 2.3.1.15). Genes: gpam (A0A8C9ZBK1)
  sn-glycerol 3-phosphate + an acyl-CoA = a 1-acyl-sn-glycero-3-phosphate + CoA [RHEA:15325]
  sn-glycerol 3-phosphate + hexadecanoyl-CoA = 1-hexadecanoyl-sn-glycero-3-phosphate + CoA [RHEA:35723]
  sn-glycerol 3-phosphate + (9Z)-octadecenoyl-CoA = 1-(9Z-octadecenoyl)-sn-glycero-3-phosphate + CoA [RHEA:37199]
  dodecanoyl-CoA + sn-glycerol 3-phosphate = 1-dodecanoyl-sn-glycerol 3-phosphate + CoA [RHEA:35727]
  (9Z,12Z)-octadecadienoyl-CoA + sn-glycerol 3-phosphate = 1-(9Z,12Z)-octadecadienoyl-sn-glycero-3-phosphate + CoA [RHEA:37203]
  sn-glycerol 3-phosphate + octadecanoyl-CoA = 1-octadecanoyl-sn-glycero-3-phosphate + CoA [RHEA:37195]
  1-acyl-sn-glycero-3-phospho-(1'-sn-glycerol) + an acyl-CoA = a 1,2-diacyl-sn-glycero-3-phospho-(1'-sn-glycerol) + CoA [RHEA:33203]
Step 1 of 3: glycerol-3-phosphate 1-O-acyltransferase (EC 2.3.1.15). Genes: gpam (A0A8C9ZBV8)
  sn-glycerol 3-phosphate + an acyl-CoA = a 1-acyl-sn-glycero-3-phosphate + CoA [RHEA:15325]
  sn-glycerol 3-phosphate + hexadecanoyl-CoA = 1-hexadecanoyl-sn-glycero-3-phosphate + CoA [RHEA:35723]
  sn-glycerol 3-phosphate + (9Z)-octadecenoyl-CoA = 1-(9Z-octadecenoyl)-sn-glycero-3-phosphate + CoA [RHEA:37199]
  (9Z,12Z)-octadecadienoyl-CoA + sn-glycerol 3-phosphate = 1-(9Z,12Z)-octadecadienoyl-sn-glycero-3-phosphate + CoA [RHEA:37203]
  dodecanoyl-CoA + sn-glycerol 3-phosphate = 1-dodecanoyl-sn-glycerol 3-phosphate + CoA [RHEA:35727]
  sn-glycerol 3-phosphate + octadecanoyl-CoA = 1-octadecanoyl-sn-glycero-3-phosphate + CoA [RHEA:37195]
  1-acyl-sn-glycero-3-phospho-(1'-sn-glycerol) + an acyl-CoA = a 1,2-diacyl-sn-glycero-3-phospho-(1'-sn-glycerol) + CoA [RHEA:33203]
Step 3 of 3: phosphatidate cytidylyltransferase (EC 2.7.7.41). Genes: tamm41 (A0A8D0CYM7)
  a 1,2-diacyl-sn-glycero-3-phosphate + CTP + H(+) = a CDP-1,2-diacyl-sn-glycerol + diphosphate [RHEA:16229]
Step 3 of 3: phosphatidate cytidylyltransferase (EC 2.7.7.41). Genes: cds2 (A0A8C9ZM52), cds1 (A0A8D0CWH5)
  a 1,2-diacyl-sn-glycero-3-phosphate + CTP + H(+) = a CDP-1,2-diacyl-sn-glycerol + diphosphate [RHEA:16229]
  1-octadecanoyl-2-(5Z,8Z,11Z,14Z-eicosatetraenoyl)-sn-glycero-3-phosphate + CTP + H(+) = 1-octadecanoyl-2-(5Z,8Z,11Z,14Z-eicosatetraenoyl)-sn-glycero-3-cytidine-5'-diphosphate + diphosphate [RHEA:45648]
  1,2-di-(9Z,12Z-octadecadienoyl)-sn-glycero-3-phosphate + CTP + H(+) = 1,2-di-(9Z,12Z-octadecadienoyl)-sn-glycero-3-cytidine-5'-diphosphate + diphosphate [RHEA:45672]
  1,2-di-(5Z,8Z,11Z,14Z)-eicosatetraenoyl-sn-glycero-3-phosphate + CTP + H(+) = 1,2-di-(5Z,8Z,11Z,14Z-eicosatetraenoyl)-sn-glycero-3-cytidine-5'-diphosphate + diphosphate [RHEA:45656]
  1-hexadecanoyl-2-(5Z,8Z,11Z,14Z-eicosatetraenoyl)-sn-glycero-3-phosphate + CTP + H(+) = 1-hexadecanoyl-2-(5Z,8Z,11Z,14Z-eicosatetraenoyl)-sn-glycero-3-cytidine-5'-diphosphate + diphosphate [RHEA:45652]
  1-octadecanoyl-2-(4Z,7Z,10Z,13Z,16Z,19Z-docosahexaenoyl)-sn-glycero-3-phosphate + CTP + H(+) = 1-octadecanoyl-2-(4Z,7Z,10Z,13Z,16Z,19Z-docosahexaenoyl)-sn-glycero-3-cytidine-5'-diphosphate + diphosphate [RHEA:45668]
  1,2-di-(9Z-octadecenoyl)-sn-glycero-3-phosphate + CTP + H(+) = 1,2-di-(9Z-octadecenoyl)-sn-glycero-3-cytidine-5'-diphosphate + diphosphate [RHEA:45676]
  1-octadecanoyl-2-(9Z-octadecenoyl)-sn-glycero-3-phosphate + CTP + H(+) = 1-octadecanoyl-2-(9Z-octadecenoyl)-sn-glycero-3-cytidine-5'-diphosphate + diphosphate [RHEA:45664]
  1-octadecanoyl-2-(9Z,12Z-octadecadienoyl)-sn-glycero-3-phosphate + CTP + H(+) = 1-octadecanoyl-2-(9Z,12Z-octadecadienoyl)-sn-glycero-3-cytidine-5'-diphosphate + diphosphate [RHEA:45660]
Step 3 of 3: phosphatidate cytidylyltransferase (EC 2.7.7.41). Genes: cds1 (A0A8C9XVS1)
  a 1,2-diacyl-sn-glycero-3-phosphate + CTP + H(+) = a CDP-1,2-diacyl-sn-glycerol + diphosphate [RHEA:16229]
  1-hexadecanoyl-2-(5Z,8Z,11Z,14Z-eicosatetraenoyl)-sn-glycero-3-phosphate + CTP + H(+) = 1-hexadecanoyl-2-(5Z,8Z,11Z,14Z-eicosatetraenoyl)-sn-glycero-3-cytidine-5'-diphosphate + diphosphate [RHEA:45652]
  1,2-di-(5Z,8Z,11Z,14Z)-eicosatetraenoyl-sn-glycero-3-phosphate + CTP + H(+) = 1,2-di-(5Z,8Z,11Z,14Z-eicosatetraenoyl)-sn-glycero-3-cytidine-5'-diphosphate + diphosphate [RHEA:45656]
  1-octadecanoyl-2-(5Z,8Z,11Z,14Z-eicosatetraenoyl)-sn-glycero-3-phosphate + CTP + H(+) = 1-octadecanoyl-2-(5Z,8Z,11Z,14Z-eicosatetraenoyl)-sn-glycero-3-cytidine-5'-diphosphate + diphosphate [RHEA:45648]
  1-octadecanoyl-2-(9Z,12Z-octadecadienoyl)-sn-glycero-3-phosphate + CTP + H(+) = 1-octadecanoyl-2-(9Z,12Z-octadecadienoyl)-sn-glycero-3-cytidine-5'-diphosphate + diphosphate [RHEA:45660]
  1-octadecanoyl-2-(4Z,7Z,10Z,13Z,16Z,19Z-docosahexaenoyl)-sn-glycero-3-phosphate + CTP + H(+) = 1-octadecanoyl-2-(4Z,7Z,10Z,13Z,16Z,19Z-docosahexaenoyl)-sn-glycero-3-cytidine-5'-diphosphate + diphosphate [RHEA:45668]
  1-octadecanoyl-2-(9Z-octadecenoyl)-sn-glycero-3-phosphate + CTP + H(+) = 1-octadecanoyl-2-(9Z-octadecenoyl)-sn-glycero-3-cytidine-5'-diphosphate + diphosphate [RHEA:45664]
  1,2-di-(9Z,12Z-octadecadienoyl)-sn-glycero-3-phosphate + CTP + H(+) = 1,2-di-(9Z,12Z-octadecadienoyl)-sn-glycero-3-cytidine-5'-diphosphate + diphosphate [RHEA:45672]
  1,2-di-(9Z-octadecenoyl)-sn-glycero-3-phosphate + CTP + H(+) = 1,2-di-(9Z-octadecenoyl)-sn-glycero-3-cytidine-5'-diphosphate + diphosphate [RHEA:45676]
Step 3 of 3: phosphatidate cytidylyltransferase (EC 2.7.7.41). Genes: cds2 (A0A8C9ZVK6)
  a 1,2-diacyl-sn-glycero-3-phosphate + CTP + H(+) = a CDP-1,2-diacyl-sn-glycerol + diphosphate [RHEA:16229]
  1,2-di-(5Z,8Z,11Z,14Z)-eicosatetraenoyl-sn-glycero-3-phosphate + CTP + H(+) = 1,2-di-(5Z,8Z,11Z,14Z-eicosatetraenoyl)-sn-glycero-3-cytidine-5'-diphosphate + diphosphate [RHEA:45656]
  1-octadecanoyl-2-(5Z,8Z,11Z,14Z-eicosatetraenoyl)-sn-glycero-3-phosphate + CTP + H(+) = 1-octadecanoyl-2-(5Z,8Z,11Z,14Z-eicosatetraenoyl)-sn-glycero-3-cytidine-5'-diphosphate + diphosphate [RHEA:45648]
  1-octadecanoyl-2-(9Z-octadecenoyl)-sn-glycero-3-phosphate + CTP + H(+) = 1-octadecanoyl-2-(9Z-octadecenoyl)-sn-glycero-3-cytidine-5'-diphosphate + diphosphate [RHEA:45664]
  1-hexadecanoyl-2-(5Z,8Z,11Z,14Z-eicosatetraenoyl)-sn-glycero-3-phosphate + CTP + H(+) = 1-hexadecanoyl-2-(5Z,8Z,11Z,14Z-eicosatetraenoyl)-sn-glycero-3-cytidine-5'-diphosphate + diphosphate [RHEA:45652]
  1,2-di-(9Z,12Z-octadecadienoyl)-sn-glycero-3-phosphate + CTP + H(+) = 1,2-di-(9Z,12Z-octadecadienoyl)-sn-glycero-3-cytidine-5'-diphosphate + diphosphate [RHEA:45672]
  1,2-di-(9Z-octadecenoyl)-sn-glycero-3-phosphate + CTP + H(+) = 1,2-di-(9Z-octadecenoyl)-sn-glycero-3-cytidine-5'-diphosphate + diphosphate [RHEA:45676]
  1-octadecanoyl-2-(9Z,12Z-octadecadienoyl)-sn-glycero-3-phosphate + CTP + H(+) = 1-octadecanoyl-2-(9Z,12Z-octadecadienoyl)-sn-glycero-3-cytidine-5'-diphosphate + diphosphate [RHEA:45660]
  1-octadecanoyl-2-(4Z,7Z,10Z,13Z,16Z,19Z-docosahexaenoyl)-sn-glycero-3-phosphate + CTP + H(+) = 1-octadecanoyl-2-(4Z,7Z,10Z,13Z,16Z,19Z-docosahexaenoyl)-sn-glycero-3-cytidine-5'-diphosphate + diphosphate [RHEA:45668]
Step 3 of 3: phosphatidate cytidylyltransferase (EC 2.7.7.41). Genes: cds1 (A0A8C9XV75)
  a 1,2-diacyl-sn-glycero-3-phosphate + CTP + H(+) = a CDP-1,2-diacyl-sn-glycerol + diphosphate [RHEA:16229]
  1,2-di-(5Z,8Z,11Z,14Z)-eicosatetraenoyl-sn-glycero-3-phosphate + CTP + H(+) = 1,2-di-(5Z,8Z,11Z,14Z-eicosatetraenoyl)-sn-glycero-3-cytidine-5'-diphosphate + diphosphate [RHEA:45656]
  1-octadecanoyl-2-(9Z,12Z-octadecadienoyl)-sn-glycero-3-phosphate + CTP + H(+) = 1-octadecanoyl-2-(9Z,12Z-octadecadienoyl)-sn-glycero-3-cytidine-5'-diphosphate + diphosphate [RHEA:45660]
  1-octadecanoyl-2-(5Z,8Z,11Z,14Z-eicosatetraenoyl)-sn-glycero-3-phosphate + CTP + H(+) = 1-octadecanoyl-2-(5Z,8Z,11Z,14Z-eicosatetraenoyl)-sn-glycero-3-cytidine-5'-diphosphate + diphosphate [RHEA:45648]
  1,2-di-(9Z,12Z-octadecadienoyl)-sn-glycero-3-phosphate + CTP + H(+) = 1,2-di-(9Z,12Z-octadecadienoyl)-sn-glycero-3-cytidine-5'-diphosphate + diphosphate [RHEA:45672]
  1-octadecanoyl-2-(9Z-octadecenoyl)-sn-glycero-3-phosphate + CTP + H(+) = 1-octadecanoyl-2-(9Z-octadecenoyl)-sn-glycero-3-cytidine-5'-diphosphate + diphosphate [RHEA:45664]
  1,2-di-(9Z-octadecenoyl)-sn-glycero-3-phosphate + CTP + H(+) = 1,2-di-(9Z-octadecenoyl)-sn-glycero-3-cytidine-5'-diphosphate + diphosphate [RHEA:45676]
  1-octadecanoyl-2-(4Z,7Z,10Z,13Z,16Z,19Z-docosahexaenoyl)-sn-glycero-3-phosphate + CTP + H(+) = 1-octadecanoyl-2-(4Z,7Z,10Z,13Z,16Z,19Z-docosahexaenoyl)-sn-glycero-3-cytidine-5'-diphosphate + diphosphate [RHEA:45668]
  1-hexadecanoyl-2-(5Z,8Z,11Z,14Z-eicosatetraenoyl)-sn-glycero-3-phosphate + CTP + H(+) = 1-hexadecanoyl-2-(5Z,8Z,11Z,14Z-eicosatetraenoyl)-sn-glycero-3-cytidine-5'-diphosphate + diphosphate [RHEA:45652]
Step 3 of 3: phosphatidate cytidylyltransferase (EC 2.7.7.41). Genes: cds2 (A0A8C9ZM58)
  a 1,2-diacyl-sn-glycero-3-phosphate + CTP + H(+) = a CDP-1,2-diacyl-sn-glycerol + diphosphate [RHEA:16229]
  1,2-di-(5Z,8Z,11Z,14Z)-eicosatetraenoyl-sn-glycero-3-phosphate + CTP + H(+) = 1,2-di-(5Z,8Z,11Z,14Z-eicosatetraenoyl)-sn-glycero-3-cytidine-5'-diphosphate + diphosphate [RHEA:45656]
  1-octadecanoyl-2-(9Z-octadecenoyl)-sn-glycero-3-phosphate + CTP + H(+) = 1-octadecanoyl-2-(9Z-octadecenoyl)-sn-glycero-3-cytidine-5'-diphosphate + diphosphate [RHEA:45664]
  1-octadecanoyl-2-(9Z,12Z-octadecadienoyl)-sn-glycero-3-phosphate + CTP + H(+) = 1-octadecanoyl-2-(9Z,12Z-octadecadienoyl)-sn-glycero-3-cytidine-5'-diphosphate + diphosphate [RHEA:45660]
  1-octadecanoyl-2-(5Z,8Z,11Z,14Z-eicosatetraenoyl)-sn-glycero-3-phosphate + CTP + H(+) = 1-octadecanoyl-2-(5Z,8Z,11Z,14Z-eicosatetraenoyl)-sn-glycero-3-cytidine-5'-diphosphate + diphosphate [RHEA:45648]
  1,2-di-(9Z,12Z-octadecadienoyl)-sn-glycero-3-phosphate + CTP + H(+) = 1,2-di-(9Z,12Z-octadecadienoyl)-sn-glycero-3-cytidine-5'-diphosphate + diphosphate [RHEA:45672]
  1-hexadecanoyl-2-(5Z,8Z,11Z,14Z-eicosatetraenoyl)-sn-glycero-3-phosphate + CTP + H(+) = 1-hexadecanoyl-2-(5Z,8Z,11Z,14Z-eicosatetraenoyl)-sn-glycero-3-cytidine-5'-diphosphate + diphosphate [RHEA:45652]
  1-octadecanoyl-2-(4Z,7Z,10Z,13Z,16Z,19Z-docosahexaenoyl)-sn-glycero-3-phosphate + CTP + H(+) = 1-octadecanoyl-2-(4Z,7Z,10Z,13Z,16Z,19Z-docosahexaenoyl)-sn-glycero-3-cytidine-5'-diphosphate + diphosphate [RHEA:45668]
  1,2-di-(9Z-octadecenoyl)-sn-glycero-3-phosphate + CTP + H(+) = 1,2-di-(9Z-octadecenoyl)-sn-glycero-3-cytidine-5'-diphosphate + diphosphate [RHEA:45676]
Step 3 of 3: phosphatidate cytidylyltransferase (EC 2.7.7.41). Genes: cds2 (A0A8C9ZL05)
  a 1,2-diacyl-sn-glycero-3-phosphate + CTP + H(+) = a CDP-1,2-diacyl-sn-glycerol + diphosphate [RHEA:16229]
  1,2-di-(5Z,8Z,11Z,14Z)-eicosatetraenoyl-sn-glycero-3-phosphate + CTP + H(+) = 1,2-di-(5Z,8Z,11Z,14Z-eicosatetraenoyl)-sn-glycero-3-cytidine-5'-diphosphate + diphosphate [RHEA:45656]
  1-octadecanoyl-2-(9Z-octadecenoyl)-sn-glycero-3-phosphate + CTP + H(+) = 1-octadecanoyl-2-(9Z-octadecenoyl)-sn-glycero-3-cytidine-5'-diphosphate + diphosphate [RHEA:45664]
  1-octadecanoyl-2-(9Z,12Z-octadecadienoyl)-sn-glycero-3-phosphate + CTP + H(+) = 1-octadecanoyl-2-(9Z,12Z-octadecadienoyl)-sn-glycero-3-cytidine-5'-diphosphate + diphosphate [RHEA:45660]
  1,2-di-(9Z,12Z-octadecadienoyl)-sn-glycero-3-phosphate + CTP + H(+) = 1,2-di-(9Z,12Z-octadecadienoyl)-sn-glycero-3-cytidine-5'-diphosphate + diphosphate [RHEA:45672]
  1,2-di-(9Z-octadecenoyl)-sn-glycero-3-phosphate + CTP + H(+) = 1,2-di-(9Z-octadecenoyl)-sn-glycero-3-cytidine-5'-diphosphate + diphosphate [RHEA:45676]
  1-hexadecanoyl-2-(5Z,8Z,11Z,14Z-eicosatetraenoyl)-sn-glycero-3-phosphate + CTP + H(+) = 1-hexadecanoyl-2-(5Z,8Z,11Z,14Z-eicosatetraenoyl)-sn-glycero-3-cytidine-5'-diphosphate + diphosphate [RHEA:45652]
  1-octadecanoyl-2-(5Z,8Z,11Z,14Z-eicosatetraenoyl)-sn-glycero-3-phosphate + CTP + H(+) = 1-octadecanoyl-2-(5Z,8Z,11Z,14Z-eicosatetraenoyl)-sn-glycero-3-cytidine-5'-diphosphate + diphosphate [RHEA:45648]
  1-octadecanoyl-2-(4Z,7Z,10Z,13Z,16Z,19Z-docosahexaenoyl)-sn-glycero-3-phosphate + CTP + H(+) = 1-octadecanoyl-2-(4Z,7Z,10Z,13Z,16Z,19Z-docosahexaenoyl)-sn-glycero-3-cytidine-5'-diphosphate + diphosphate [RHEA:45668]
Step 3 of 3: phosphatidate cytidylyltransferase (EC 2.7.7.41). Genes: cds1 (A0A8C9XV50)
  a 1,2-diacyl-sn-glycero-3-phosphate + CTP + H(+) = a CDP-1,2-diacyl-sn-glycerol + diphosphate [RHEA:16229]
  1-octadecanoyl-2-(9Z,12Z-octadecadienoyl)-sn-glycero-3-phosphate + CTP + H(+) = 1-octadecanoyl-2-(9Z,12Z-octadecadienoyl)-sn-glycero-3-cytidine-5'-diphosphate + diphosphate [RHEA:45660]
  1,2-di-(9Z,12Z-octadecadienoyl)-sn-glycero-3-phosphate + CTP + H(+) = 1,2-di-(9Z,12Z-octadecadienoyl)-sn-glycero-3-cytidine-5'-diphosphate + diphosphate [RHEA:45672]
  1-octadecanoyl-2-(5Z,8Z,11Z,14Z-eicosatetraenoyl)-sn-glycero-3-phosphate + CTP + H(+) = 1-octadecanoyl-2-(5Z,8Z,11Z,14Z-eicosatetraenoyl)-sn-glycero-3-cytidine-5'-diphosphate + diphosphate [RHEA:45648]
  1-octadecanoyl-2-(9Z-octadecenoyl)-sn-glycero-3-phosphate + CTP + H(+) = 1-octadecanoyl-2-(9Z-octadecenoyl)-sn-glycero-3-cytidine-5'-diphosphate + diphosphate [RHEA:45664]
  1,2-di-(9Z-octadecenoyl)-sn-glycero-3-phosphate + CTP + H(+) = 1,2-di-(9Z-octadecenoyl)-sn-glycero-3-cytidine-5'-diphosphate + diphosphate [RHEA:45676]
  1,2-di-(5Z,8Z,11Z,14Z)-eicosatetraenoyl-sn-glycero-3-phosphate + CTP + H(+) = 1,2-di-(5Z,8Z,11Z,14Z-eicosatetraenoyl)-sn-glycero-3-cytidine-5'-diphosphate + diphosphate [RHEA:45656]
  1-octadecanoyl-2-(4Z,7Z,10Z,13Z,16Z,19Z-docosahexaenoyl)-sn-glycero-3-phosphate + CTP + H(+) = 1-octadecanoyl-2-(4Z,7Z,10Z,13Z,16Z,19Z-docosahexaenoyl)-sn-glycero-3-cytidine-5'-diphosphate + diphosphate [RHEA:45668]
  1-hexadecanoyl-2-(5Z,8Z,11Z,14Z-eicosatetraenoyl)-sn-glycero-3-phosphate + CTP + H(+) = 1-hexadecanoyl-2-(5Z,8Z,11Z,14Z-eicosatetraenoyl)-sn-glycero-3-cytidine-5'-diphosphate + diphosphate [RHEA:45652]
Step 3 of 3: phosphatidate cytidylyltransferase (EC 2.7.7.41). Genes: cds1 (A0A8C9XYM4)
  a 1,2-diacyl-sn-glycero-3-phosphate + CTP + H(+) = a CDP-1,2-diacyl-sn-glycerol + diphosphate [RHEA:16229]
  1-octadecanoyl-2-(9Z-octadecenoyl)-sn-glycero-3-phosphate + CTP + H(+) = 1-octadecanoyl-2-(9Z-octadecenoyl)-sn-glycero-3-cytidine-5'-diphosphate + diphosphate [RHEA:45664]
  1,2-di-(9Z,12Z-octadecadienoyl)-sn-glycero-3-phosphate + CTP + H(+) = 1,2-di-(9Z,12Z-octadecadienoyl)-sn-glycero-3-cytidine-5'-diphosphate + diphosphate [RHEA:45672]
  1-octadecanoyl-2-(9Z,12Z-octadecadienoyl)-sn-glycero-3-phosphate + CTP + H(+) = 1-octadecanoyl-2-(9Z,12Z-octadecadienoyl)-sn-glycero-3-cytidine-5'-diphosphate + diphosphate [RHEA:45660]
  1-octadecanoyl-2-(4Z,7Z,10Z,13Z,16Z,19Z-docosahexaenoyl)-sn-glycero-3-phosphate + CTP + H(+) = 1-octadecanoyl-2-(4Z,7Z,10Z,13Z,16Z,19Z-docosahexaenoyl)-sn-glycero-3-cytidine-5'-diphosphate + diphosphate [RHEA:45668]
  1-hexadecanoyl-2-(5Z,8Z,11Z,14Z-eicosatetraenoyl)-sn-glycero-3-phosphate + CTP + H(+) = 1-hexadecanoyl-2-(5Z,8Z,11Z,14Z-eicosatetraenoyl)-sn-glycero-3-cytidine-5'-diphosphate + diphosphate [RHEA:45652]
  1-octadecanoyl-2-(5Z,8Z,11Z,14Z-eicosatetraenoyl)-sn-glycero-3-phosphate + CTP + H(+) = 1-octadecanoyl-2-(5Z,8Z,11Z,14Z-eicosatetraenoyl)-sn-glycero-3-cytidine-5'-diphosphate + diphosphate [RHEA:45648]
  1,2-di-(9Z-octadecenoyl)-sn-glycero-3-phosphate + CTP + H(+) = 1,2-di-(9Z-octadecenoyl)-sn-glycero-3-cytidine-5'-diphosphate + diphosphate [RHEA:45676]
  1,2-di-(5Z,8Z,11Z,14Z)-eicosatetraenoyl-sn-glycero-3-phosphate + CTP + H(+) = 1,2-di-(5Z,8Z,11Z,14Z-eicosatetraenoyl)-sn-glycero-3-cytidine-5'-diphosphate + diphosphate [RHEA:45656]
Step 3 of 3: phosphatidate cytidylyltransferase (EC 2.7.7.41). Genes: cds2 (A0A8C9ZNM7)
  a 1,2-diacyl-sn-glycero-3-phosphate + CTP + H(+) = a CDP-1,2-diacyl-sn-glycerol + diphosphate [RHEA:16229]
  1-octadecanoyl-2-(4Z,7Z,10Z,13Z,16Z,19Z-docosahexaenoyl)-sn-glycero-3-phosphate + CTP + H(+) = 1-octadecanoyl-2-(4Z,7Z,10Z,13Z,16Z,19Z-docosahexaenoyl)-sn-glycero-3-cytidine-5'-diphosphate + diphosphate [RHEA:45668]
  1-hexadecanoyl-2-(5Z,8Z,11Z,14Z-eicosatetraenoyl)-sn-glycero-3-phosphate + CTP + H(+) = 1-hexadecanoyl-2-(5Z,8Z,11Z,14Z-eicosatetraenoyl)-sn-glycero-3-cytidine-5'-diphosphate + diphosphate [RHEA:45652]
  1,2-di-(9Z-octadecenoyl)-sn-glycero-3-phosphate + CTP + H(+) = 1,2-di-(9Z-octadecenoyl)-sn-glycero-3-cytidine-5'-diphosphate + diphosphate [RHEA:45676]
  1-octadecanoyl-2-(9Z-octadecenoyl)-sn-glycero-3-phosphate + CTP + H(+) = 1-octadecanoyl-2-(9Z-octadecenoyl)-sn-glycero-3-cytidine-5'-diphosphate + diphosphate [RHEA:45664]
  1,2-di-(9Z,12Z-octadecadienoyl)-sn-glycero-3-phosphate + CTP + H(+) = 1,2-di-(9Z,12Z-octadecadienoyl)-sn-glycero-3-cytidine-5'-diphosphate + diphosphate [RHEA:45672]
  1-octadecanoyl-2-(9Z,12Z-octadecadienoyl)-sn-glycero-3-phosphate + CTP + H(+) = 1-octadecanoyl-2-(9Z,12Z-octadecadienoyl)-sn-glycero-3-cytidine-5'-diphosphate + diphosphate [RHEA:45660]
  1-octadecanoyl-2-(5Z,8Z,11Z,14Z-eicosatetraenoyl)-sn-glycero-3-phosphate + CTP + H(+) = 1-octadecanoyl-2-(5Z,8Z,11Z,14Z-eicosatetraenoyl)-sn-glycero-3-cytidine-5'-diphosphate + diphosphate [RHEA:45648]
  1,2-di-(5Z,8Z,11Z,14Z)-eicosatetraenoyl-sn-glycero-3-phosphate + CTP + H(+) = 1,2-di-(5Z,8Z,11Z,14Z-eicosatetraenoyl)-sn-glycero-3-cytidine-5'-diphosphate + diphosphate [RHEA:45656]
Step 3 of 3: phosphatidate cytidylyltransferase (EC 2.7.7.41). Genes: cds1 (A0A8C9XVS6)
  a 1,2-diacyl-sn-glycero-3-phosphate + CTP + H(+) = a CDP-1,2-diacyl-sn-glycerol + diphosphate [RHEA:16229]
  1-octadecanoyl-2-(4Z,7Z,10Z,13Z,16Z,19Z-docosahexaenoyl)-sn-glycero-3-phosphate + CTP + H(+) = 1-octadecanoyl-2-(4Z,7Z,10Z,13Z,16Z,19Z-docosahexaenoyl)-sn-glycero-3-cytidine-5'-diphosphate + diphosphate [RHEA:45668]
  1,2-di-(9Z-octadecenoyl)-sn-glycero-3-phosphate + CTP + H(+) = 1,2-di-(9Z-octadecenoyl)-sn-glycero-3-cytidine-5'-diphosphate + diphosphate [RHEA:45676]
  1-hexadecanoyl-2-(5Z,8Z,11Z,14Z-eicosatetraenoyl)-sn-glycero-3-phosphate + CTP + H(+) = 1-hexadecanoyl-2-(5Z,8Z,11Z,14Z-eicosatetraenoyl)-sn-glycero-3-cytidine-5'-diphosphate + diphosphate [RHEA:45652]
  1-octadecanoyl-2-(9Z,12Z-octadecadienoyl)-sn-glycero-3-phosphate + CTP + H(+) = 1-octadecanoyl-2-(9Z,12Z-octadecadienoyl)-sn-glycero-3-cytidine-5'-diphosphate + diphosphate [RHEA:45660]
  1-octadecanoyl-2-(5Z,8Z,11Z,14Z-eicosatetraenoyl)-sn-glycero-3-phosphate + CTP + H(+) = 1-octadecanoyl-2-(5Z,8Z,11Z,14Z-eicosatetraenoyl)-sn-glycero-3-cytidine-5'-diphosphate + diphosphate [RHEA:45648]
  1,2-di-(5Z,8Z,11Z,14Z)-eicosatetraenoyl-sn-glycero-3-phosphate + CTP + H(+) = 1,2-di-(5Z,8Z,11Z,14Z-eicosatetraenoyl)-sn-glycero-3-cytidine-5'-diphosphate + diphosphate [RHEA:45656]
  1,2-di-(9Z,12Z-octadecadienoyl)-sn-glycero-3-phosphate + CTP + H(+) = 1,2-di-(9Z,12Z-octadecadienoyl)-sn-glycero-3-cytidine-5'-diphosphate + diphosphate [RHEA:45672]
  1-octadecanoyl-2-(9Z-octadecenoyl)-sn-glycero-3-phosphate + CTP + H(+) = 1-octadecanoyl-2-(9Z-octadecenoyl)-sn-glycero-3-cytidine-5'-diphosphate + diphosphate [RHEA:45664]
Step 3 of 3: phosphatidate cytidylyltransferase (EC 2.7.7.41). Genes: cds1 (A0A8C9XXN3)
  a 1,2-diacyl-sn-glycero-3-phosphate + CTP + H(+) = a CDP-1,2-diacyl-sn-glycerol + diphosphate [RHEA:16229]
  1,2-di-(9Z,12Z-octadecadienoyl)-sn-glycero-3-phosphate + CTP + H(+) = 1,2-di-(9Z,12Z-octadecadienoyl)-sn-glycero-3-cytidine-5'-diphosphate + diphosphate [RHEA:45672]
  1-octadecanoyl-2-(9Z-octadecenoyl)-sn-glycero-3-phosphate + CTP + H(+) = 1-octadecanoyl-2-(9Z-octadecenoyl)-sn-glycero-3-cytidine-5'-diphosphate + diphosphate [RHEA:45664]
  1-octadecanoyl-2-(5Z,8Z,11Z,14Z-eicosatetraenoyl)-sn-glycero-3-phosphate + CTP + H(+) = 1-octadecanoyl-2-(5Z,8Z,11Z,14Z-eicosatetraenoyl)-sn-glycero-3-cytidine-5'-diphosphate + diphosphate [RHEA:45648]
  1-octadecanoyl-2-(9Z,12Z-octadecadienoyl)-sn-glycero-3-phosphate + CTP + H(+) = 1-octadecanoyl-2-(9Z,12Z-octadecadienoyl)-sn-glycero-3-cytidine-5'-diphosphate + diphosphate [RHEA:45660]
  1-hexadecanoyl-2-(5Z,8Z,11Z,14Z-eicosatetraenoyl)-sn-glycero-3-phosphate + CTP + H(+) = 1-hexadecanoyl-2-(5Z,8Z,11Z,14Z-eicosatetraenoyl)-sn-glycero-3-cytidine-5'-diphosphate + diphosphate [RHEA:45652]
  1,2-di-(5Z,8Z,11Z,14Z)-eicosatetraenoyl-sn-glycero-3-phosphate + CTP + H(+) = 1,2-di-(5Z,8Z,11Z,14Z-eicosatetraenoyl)-sn-glycero-3-cytidine-5'-diphosphate + diphosphate [RHEA:45656]
  1,2-di-(9Z-octadecenoyl)-sn-glycero-3-phosphate + CTP + H(+) = 1,2-di-(9Z-octadecenoyl)-sn-glycero-3-cytidine-5'-diphosphate + diphosphate [RHEA:45676]
  1-octadecanoyl-2-(4Z,7Z,10Z,13Z,16Z,19Z-docosahexaenoyl)-sn-glycero-3-phosphate + CTP + H(+) = 1-octadecanoyl-2-(4Z,7Z,10Z,13Z,16Z,19Z-docosahexaenoyl)-sn-glycero-3-cytidine-5'-diphosphate + diphosphate [RHEA:45668]
Step 3 of 3: phosphatidate cytidylyltransferase (EC 2.7.7.41). Genes: cds2 (A0A8C9ZQP8)
  a 1,2-diacyl-sn-glycero-3-phosphate + CTP + H(+) = a CDP-1,2-diacyl-sn-glycerol + diphosphate [RHEA:16229]
  1,2-di-(9Z-octadecenoyl)-sn-glycero-3-phosphate + CTP + H(+) = 1,2-di-(9Z-octadecenoyl)-sn-glycero-3-cytidine-5'-diphosphate + diphosphate [RHEA:45676]
  1-octadecanoyl-2-(9Z,12Z-octadecadienoyl)-sn-glycero-3-phosphate + CTP + H(+) = 1-octadecanoyl-2-(9Z,12Z-octadecadienoyl)-sn-glycero-3-cytidine-5'-diphosphate + diphosphate [RHEA:45660]
  1-octadecanoyl-2-(4Z,7Z,10Z,13Z,16Z,19Z-docosahexaenoyl)-sn-glycero-3-phosphate + CTP + H(+) = 1-octadecanoyl-2-(4Z,7Z,10Z,13Z,16Z,19Z-docosahexaenoyl)-sn-glycero-3-cytidine-5'-diphosphate + diphosphate [RHEA:45668]
  1,2-di-(9Z,12Z-octadecadienoyl)-sn-glycero-3-phosphate + CTP + H(+) = 1,2-di-(9Z,12Z-octadecadienoyl)-sn-glycero-3-cytidine-5'-diphosphate + diphosphate [RHEA:45672]
  1,2-di-(5Z,8Z,11Z,14Z)-eicosatetraenoyl-sn-glycero-3-phosphate + CTP + H(+) = 1,2-di-(5Z,8Z,11Z,14Z-eicosatetraenoyl)-sn-glycero-3-cytidine-5'-diphosphate + diphosphate [RHEA:45656]
  1-octadecanoyl-2-(5Z,8Z,11Z,14Z-eicosatetraenoyl)-sn-glycero-3-phosphate + CTP + H(+) = 1-octadecanoyl-2-(5Z,8Z,11Z,14Z-eicosatetraenoyl)-sn-glycero-3-cytidine-5'-diphosphate + diphosphate [RHEA:45648]
  1-hexadecanoyl-2-(5Z,8Z,11Z,14Z-eicosatetraenoyl)-sn-glycero-3-phosphate + CTP + H(+) = 1-hexadecanoyl-2-(5Z,8Z,11Z,14Z-eicosatetraenoyl)-sn-glycero-3-cytidine-5'-diphosphate + diphosphate [RHEA:45652]
  1-octadecanoyl-2-(9Z-octadecenoyl)-sn-glycero-3-phosphate + CTP + H(+) = 1-octadecanoyl-2-(9Z-octadecenoyl)-sn-glycero-3-cytidine-5'-diphosphate + diphosphate [RHEA:45664]

Not placed at a step:
Other members. Genes: tamm41 (A0A8C9Y9F3)
